Organism: Carpinus fangiana
Source: MapMan bin assignment (PLAZA 5.0)

Transporter (3):
Cfa024074, Cfa023719, Cfa021632

Transporter (6):
Cfa008786, Cfa014746, Cfa008938, Cfa008940, Cfa008937, Cfa007585

Transporter trafficking factor (2):
Cfa008618, Cfa011196

MapMan bin: Nutrient uptake > phosphorus assimilation > phosphate uptake
Identifier: 25.3.2
Parent bin: Nutrient uptake > phosphorus assimilation
Child terms with annotated genes: Nutrient uptake > phosphorus assimilation > phosphate uptake > phosphate transporter (PHT1) (3); Nutrient uptake > phosphorus assimilation > phosphate uptake > phosphate transporter (PHO1) (6); Nutrient uptake > phosphorus assimilation > phosphate uptake > phosphate transporter trafficking factor (PHF1) (2)
